Abscisic acid (ABA) mediated signaling

Organism: Ostreococcus lucimarinus
Source: Plant Reactome R-OLU-3899351; GO: abscisic acid-activated signaling pathway (GO:0009738)

Inferred computationally, by protein orthology, from the curated rice pathway; names of forms and residue numbers follow that pathway's proteins.

Part of: ABA biosynthesis and mediated signaling; Response to Drought; HSFA7/ HSFA6B-regulatory network-induced by drought and ABA.; Response to salinity

Steps (the source gives no order):

Step 1: PP2C and SAPK8 form an PP2C:SAPK8 complex
Reaction: OSTLU_40915 + OSTLU_86646 → PP2C:SnRK2 heterodimer
Takes place in: cytosol
Where:
  PP2C:SnRK2 heterodimer = complex of OSTLU_40915, OSTLU_86646

Step 2: SnRK2 + ATP => phospho-SnRK2 + ADP
Reaction: ATP + OSTLU_86646 → ADP + phospho-OSTLU_86646
Takes place in: cytosol
Catalysed by: OSTLU_86646, protein kinase activity
Inhibitors (-): OSTLU_40915
Where:
  phospho-OSTLU_86646: with phosphorylated residue

Genes (2): OSTLU_40915, OSTLU_86646